DTTP biosynthesis in Schizopora paradoxa

Class: Pyrimidine metabolism. Proteins placed by automatic annotation (unreviewed entries).

Member: thymidylate synthase (EC 2.1.1.45). Genes: SCHPADRAFT_853583 (A0A0H2S7A3)
  dUMP + (6R)-5,10-methylene-5,6,7,8-tetrahydrofolate = 7,8-dihydrofolate + dTMP [RHEA:12104]
